One subsystem of EMBL GEMs Mycoplasma pirum ATCC 25960, a genome-scale metabolic model of Mycoplasma pirum ATCC 25960: 54 reactions and 25 genes.
The model file names no subsystems; reactions are grouped by the subsystem or pathway that their identifiers have in BiGG, VMH, KEGG or MetaCyc, so a group may be only a fragment of its pathway.

1. Cobinamide adenyltransferase, EC 2.5.1.17
   ATP + Cobinamide + H+ ⇌ Adenosyl cobinamide + Inorganic triphosphate  (cytosol)
   Genes: WP_027124071.1

2. Cobinamide adenyltransferase
   ATP + Cobinamide + H2O → Adenosyl cobinamide + Phosphate + Diphosphate  (cytosol)

3. Dihydrofolate synthase, EC 6.3.2.17
   ATP + Dihydropteroate + L-Glutamate → ADP + 7,8-Dihydrofolate + H+ + Phosphate  (cytosol)

4. Dihydrofolate reductase, EC 1.5.1.3
   7,8-Dihydrofolate + H+ + Nicotinamide adenine dinucleotide phosphate - reduced ⇌ Nicotinamide adenine dinucleotide phosphate + 5,6,7,8-Tetrahydrofolate  (cytosol)
   Genes: WP_052663072.1

5. Erythrose 4-phosphate dehydrogenase, EC 1.2.1.72
   D-Erythrose 4-phosphate + H2O + Nicotinamide adenine dinucleotide ⇌ 4-Phospho-D-erythronate + 2 H+ + Nicotinamide adenine dinucleotide - reduced  (cytosol)

6. Erythronate 4-phosphate (4per) dehydrogenase, EC 1.1.1.290
   4-Phospho-D-erythronate + Nicotinamide adenine dinucleotide ⇌ H+ + Nicotinamide adenine dinucleotide - reduced + 2-Oxo-3-hydroxy-4-phosphobutanoate  (cytosol)

7. O-Phospho-4-hydroxy-L-threonine:2-oxoglutarate aminotransferase, EC 2.6.1.52
   L-Glutamate + 2-Oxo-3-hydroxy-4-phosphobutanoate ⇌ 2-Oxoglutarate + O-Phospho-4-hydroxy-L-threonine  (cytosol)

8. Pyridoxine 5'-phosphate synthase
   1-deoxy-D-xylulose 5-phosphate + Nicotinamide adenine dinucleotide + O-Phospho-4-hydroxy-L-threonine → CO2 + H+ + 2 H2O + Nicotinamide adenine dinucleotide - reduced + Pyridoxine 5'-phosphate + Phosphate  (cytosol)

9. Pyridoxine 5-phosphate phosphatase, EC 3.1.3.74
   H2O + Pyridoxine 5'-phosphate → Phosphate + Pyridoxine  (cytosol)
   Genes: WP_027123943.1

10. GDP diphosphokinase, EC 2.7.6.5
   ATP + GDP → AMP + H+ + Guanosine 3',5'-bis(diphosphate)  (cytosol)
   Genes: WP_052663063.1

11. Guanosine-3',5'-bis(diphosphate) 3'-diphosphatase, EC 3.1.7.2
   H2O + Guanosine 3',5'-bis(diphosphate) → GDP + Diphosphate  (cytosol)
   Genes: WP_052663063.1

12. GTP cyclohydrolase I, EC 3.5.4.16
   GTP + H2O → 2-Amino-4-hydroxy-6-(erythro-1,2,3-trihydroxypropyl)dihydropteridine triphosphate + Formate + H+  (cytosol)

13. Dihydroneopterin triphosphate pyrophosphatase, EC 3.6.1.67
   2-Amino-4-hydroxy-6-(erythro-1,2,3-trihydroxypropyl)dihydropteridine triphosphate + H2O → Dihydroneopterin monophosphate + H+ + Diphosphate  (cytosol)
   Genes: WP_027123956.1 or WP_052663120.1

14. Dihydroneopterin monophosphate dephosphorylase, EC 3.6.1.-
   Dihydroneopterin monophosphate + H2O → Dihydroneopterin + Phosphate  (cytosol)
   Genes: WP_027123956.1 or WP_052663120.1

15. GTP diphosphokinase, EC 2.7.6.5
   ATP + GTP → AMP + Guanosine 3'-diphosphate 5'-triphosphate + H+  (cytosol)
   Genes: WP_052663063.1

16. Guanosine 3'-diphosphate 5'-triphosphate 3'-diphosphatase, EC 3.1.7.2
   Guanosine 3'-diphosphate 5'-triphosphate + H2O → GTP + Diphosphate  (cytosol)
   Genes: WP_052663063.1

17. Hydroxyethylthiazole kinase, EC 2.7.1.50
   4-Methyl-5-(2-hydroxyethyl)-thiazole + ATP → 4-Methyl-5-(2-phosphoethyl)-thiazole + ADP + H+  (cytosol)

18. Thiamine-phosphate diphosphorylase, EC 2.5.1.3
   2-Methyl-4-amino-5-hydroxymethylpyrimidine diphosphate + 4-Methyl-5-(2-phosphoethyl)-thiazole + H+ → Diphosphate + Thiamin monophosphate  (cytosol)

19. Thiamine-phosphate kinase, EC 2.7.4.16
   ATP + Thiamin monophosphate → ADP + Thiamine diphosphate  (cytosol)
   Genes: WP_052663104.1

20. NAD diphosphatase, EC 3.6.1.9
   H2O + Nicotinamide adenine dinucleotide → AMP + 2 H+ + NMN  (cytosol)
   Genes: WP_052663039.1

21. Nicotinamide-nucleotide adenylyltransferase, EC 2.7.7.18
   ATP + H+ + NMN → Nicotinamide adenine dinucleotide + Diphosphate  (cytosol)
   Genes: WP_052663079.1

22. Nicotinamide-nucleotide amidase, EC 3.5.1.42
   H2O + NMN → Ammonium + Nicotinate D-ribonucleotide  (cytosol)

23. NAD kinase, EC 2.7.1.23
   ATP + Nicotinamide adenine dinucleotide → ADP + H+ + Nicotinamide adenine dinucleotide phosphate  (cytosol)
   Genes: WP_036448561.1

24. NADP phosphatase, EC 3.1.3.-
   H2O + Nicotinamide adenine dinucleotide phosphate → Nicotinamide adenine dinucleotide + Phosphate  (cytosol)

25. NAD synthase (nh3), EC 6.3.1.5
   ATP + Deamino-NAD+ + Ammonium → AMP + H+ + Nicotinamide adenine dinucleotide + Diphosphate  (cytosol)
   Genes: WP_027124010.1

26. Naphthoate synthase, EC 4.1.3.36
   O-Succinylbenzoyl-CoA → Coenzyme A + 1,4-Dihydroxy-2-naphthoate  (cytosol)

27. 1,4-dihydroxy-2-naphthoate octaprenyltransferase
   1,4-Dihydroxy-2-naphthoate + All-trans-Octaprenyl diphosphate → 2-Demethylmenaquinone 8 + CO2 + H+ + Diphosphate  (cytosol)

28. S-adenosylmethione:2-demethylmenaquinone methyltransferase
   2-Demethylmenaquinone 8 + S-Adenosyl-L-methionine → S-Adenosyl-L-homocysteine + H+ + Menaquinone 8  (cytosol)

29. Phosphomethylpyrimidine kinase, EC 2.7.4.7
   4-Amino-2-methyl-5-phosphomethylpyrimidine + ATP → 2-Methyl-4-amino-5-hydroxymethylpyrimidine diphosphate + ADP  (cytosol)

30. Pantothenate kinase, EC 2.7.1.33
   ATP + (R)-Pantothenate → D-4'-Phosphopantothenate + ADP + H+  (cytosol)
   Genes: WP_036448637.1

31. Phosphopantothenoylcysteine decarboxylase, EC 4.1.1.36
   N-((R)-4-Phosphopantothenoyl)-L-cysteine + H+ → CO2 + Pantetheine 4'-phosphate  (cytosol)

32. Pantetheine-phosphate adenylyltransferase, EC 2.7.7.3
   ATP + H+ + Pantetheine 4'-phosphate → Dephospho-CoA + Diphosphate  (cytosol)
   Genes: WP_027124232.1

33. Dephospho-CoA kinase, EC 2.7.1.24
   ATP + Dephospho-CoA → ADP + Coenzyme A + H+  (cytosol)
   Genes: WP_052663051.1

34. Riboflavin kinase, EC 2.7.1.26
   ATP + Riboflavin → ADP + FMN + H+  (cytosol)
   Genes: WP_036448906.1

35. FMN adenylyltransferase, EC 2.7.7.2
   ATP + FMN + H+ → Flavin adenine dinucleotide oxidized + Diphosphate  (cytosol)
   Genes: WP_036448906.1

36. D-alanine transaminase
   D-Alanine + Pyridoxal 5'-phosphate → Pyridoxamine 5'-phosphate + Pyruvate  (cytosol)
   Genes: WP_027124222.1

37. Pyridoxamine 5'-phosphate oxidase, EC 1.4.3.5
   H2O + O2 + Pyridoxamine 5'-phosphate → Hydrogen peroxide + Ammonium + Pyridoxal 5'-phosphate  (cytosol)

38. Alanine transaminase
   L-Alanine + Pyridoxal 5'-phosphate → Pyridoxamine 5'-phosphate + Pyruvate  (cytosol)
   Genes: WP_027124222.1

39. 1-deoxy-D-xylulose 5-phosphate synthase, EC 2.2.1.7
   Glyceraldehyde 3-phosphate + H+ + Pyruvate → CO2 + 1-deoxy-D-xylulose 5-phosphate  (cytosol)
   Genes: WP_036448658.1

40. 1-deoxy-D-xylulose reductoisomerase, EC 1.1.1.267
   1-deoxy-D-xylulose 5-phosphate + H+ + Nicotinamide adenine dinucleotide phosphate - reduced → 2-C-methyl-D-erythritol 4-phosphate + Nicotinamide adenine dinucleotide phosphate  (cytosol)
   Genes: WP_027123877.1

41. 2-C-methyl-D-erythritol 4-phosphate cytidylyltransferase, EC 2.7.7.60
   2-C-methyl-D-erythritol 4-phosphate + CTP + H+ → 4-(cytidine 5'-diphospho)-2-C-methyl-D-erythritol + Diphosphate  (cytosol)
   Genes: WP_027123719.1 or WP_027123728.1

42. 4-(cytidine 5'-diphospho)-2-C-methyl-D-erythritol kinase, EC 2.7.1.148
   4-(cytidine 5'-diphospho)-2-C-methyl-D-erythritol + ATP → 2-phospho-4-(cytidine 5'-diphospho)-2-C-methyl-D-erythritol + ADP + H+  (cytosol)
   Genes: WP_052663033.1

43. 2-C-methyl-D-erythritol 2,4-cyclodiphosphate synthase, EC 4.6.1.12
   2-phospho-4-(cytidine 5'-diphospho)-2-C-methyl-D-erythritol → 2-C-methyl-D-erythritol 2,4-cyclodiphosphate + CMP  (cytosol)
   Genes: WP_027123728.1

44. 2C-methyl-D-erythritol 2,4 cyclodiphosphate dehydratase
   2-C-methyl-D-erythritol 2,4-cyclodiphosphate + Nicotinamide adenine dinucleotide - reduced → 1-hydroxy-2-methyl-2-(E)-butenyl 4-diphosphate + H2O + Nicotinamide adenine dinucleotide  (cytosol)
   Genes: WP_036448935.1

45. 1-hydroxy-2-methyl-2-(E)-butenyl 4-diphosphate reductase (dmpp), EC 1.17.1.2
   H+ + 1-hydroxy-2-methyl-2-(E)-butenyl 4-diphosphate + Nicotinamide adenine dinucleotide - reduced → Dimethylallyl diphosphate + H2O + Nicotinamide adenine dinucleotide  (cytosol)
   Genes: WP_027123991.1

46. Dimethylallyltranstransferase, EC 2.5.1.1
   Dimethylallyl diphosphate + Isopentenyl diphosphate → Geranyl diphosphate + Diphosphate  (cytosol)

47. Geranyltranstransferase, EC 2.5.1.10
   Geranyl diphosphate + Isopentenyl diphosphate → Farnesyl diphosphate + Diphosphate  (cytosol)

48. Octaprenyl pyrophosphate synthase, EC 2.5.1.90
   Farnesyl diphosphate + 5 Isopentenyl diphosphate → All-trans-Octaprenyl diphosphate + 5 Diphosphate  (cytosol)

49. 1-hydroxy-2-methyl-2-(E)-butenyl 4-diphosphate reductase (ipdp), EC 1.17.1.2
   H+ + 1-hydroxy-2-methyl-2-(E)-butenyl 4-diphosphate + Nicotinamide adenine dinucleotide - reduced → H2O + Isopentenyl diphosphate + Nicotinamide adenine dinucleotide  (cytosol)
   Genes: WP_027123991.1

50. Pyridoxal 5-phosphate phosphatase, EC 3.1.3.74
   H2O + Pyridoxal 5'-phosphate → Phosphate + Pyridoxal  (cytosol)
   Genes: WP_027123683.1 or WP_027123819.1 or WP_027123943.1

51. Pyridoxal kinase, EC 2.7.1.35
   ATP + Pyridoxal → ADP + H+ + Pyridoxal 5'-phosphate  (cytosol)

52. Fe(III) reduction
   Flavin adenine dinucleotide reduced + 2 Fe3+ → Flavin adenine dinucleotide oxidized + 2 Fe2+ + 2 H+  (cytosol)

53. Iron-sulfur cluster repair
   [3Fe-4S] damaged iron-sulfur cluster + Fe2+ → [4Fe-4S] iron-sulfur cluster  (cytosol)

54. Iron-sulfur cluster damage (peroxide, spontaneous)
   2 [4Fe-4S] iron-sulfur cluster + 2 H+ + Hydrogen peroxide → 2 [3Fe-4S] damaged iron-sulfur cluster + 2 Fe3+ + 2 H2O  (cytosol)
   Genes: none (spontaneous)

Subsystem: Cofactor and Prosthetic Group Biosynthesis